Target: IGBP1
Organism: Homo sapiens
Evidence: text mining, prediction, high-throughput screens or automatic expansion of pathway diagrams; not curated as such by hand
Identifier: P78318
Protein name: Immunoglobulin-binding protein 1

Text-mined or predicted regulation:
1. EGR3 (Early growth response protein 3) induces transcription of IGBP1 [ExTRI; PMID 16091474, 16901909]
2. BATF (Basic leucine zipper transcriptional factor ATF-like) induces transcription of IGBP1 [ExTRI; PMID 23460729]
3. GLI3 (Transcription activator GLI3) induces transcription of IGBP1 [ExTRI; PMID 18559511]
4. IRF1 (Interferon regulatory factor 1) induces transcription of IGBP1 [ExTRI; PMID 1614874]
5. JDP2 (Jun dimerization protein 2) induces transcription of IGBP1 [ExTRI; PMID 7494274]
6. PAX6 (Paired box protein Pax-6) induces transcription of IGBP1 [ExTRI; PMID 15161828]
7. RARA (Retinoic acid receptor alpha) induces transcription of IGBP1 [ExTRI; PMID 23460729]
8. SNAI1 (Zinc finger protein SNAI1) induces transcription of IGBP1 [ExTRI; PMID 18496706]
9. TP53 (Cellular tumor antigen p53) induces transcription of IGBP1 [ExTRI, PAZAR, DoRothEA confidence D; PMID 15499020]
10. Transcription factors without a cited paper, each regulates transcription of IGBP1: CTCF, EGR1, ETS1, MITF, STAT1 [PAZAR, DoRothEA confidence D]; MYC [RegNetwork, TRED, DoRothEA confidence D]